MapMan bin: Cytoskeleton organisation > microfilament network > actin polymerisation > actin capping protein heterodimer > component alpha
Species: Asparagus officinalis
Database: MapMan bin assignment (PLAZA 5.0)
Identifier: 20.2.2.7.1
Parent bin: Cytoskeleton organisation > microfilament network > actin polymerisation > actin capping protein heterodimer

Genes assigned to this bin (2):
- evm.TU.AsparagusV1_05.934.V1.1
- evm.TU.AsparagusV1_Unassigned.786.V1.1
